2-deoxy-D-ribose 1-phosphate degradation in Alligator sinensis

Class: Carbohydrate degradation. Proteins placed by automatic annotation (unreviewed entries).

Sub-pathway: D-glyceraldehyde 3-phosphate and acetaldehyde from 2-deoxy-alpha-D-ribose 1-phosphate
Step 2 of 2: deoxyribose-phosphate aldolase (EC 4.1.2.4). Genes: DERA (A0A1U7S877)
  2-deoxy-D-ribose 5-phosphate = D-glyceraldehyde 3-phosphate + acetaldehyde [RHEA:12821]
